Protoheme biosynthesis in Rhodococcus oxybenzonivorans

Class: Porphyrin-containing compound metabolism. Proteins placed by automatic annotation (unreviewed entries).

Member: coproporphyrinogen III oxidase (coproporphyrin-forming) (EC 1.3.3.15). Genes: CBI38_17020 (A0A2S2BWQ5)
  coproporphyrinogen III + 3 O2 = coproporphyrin III + 3 H2O2 [RHEA:43436]
Member: coproporphyrin ferrochelatase (EC 4.99.1.9). Genes: cpfC (CBI38_15650, A0A2S2BVW8)
  Fe-coproporphyrin III + 2 H(+) = coproporphyrin III + Fe(2+) [RHEA:49572]
